Transcriptional activation of cell cycle inhibitor p21

Organism: Canis familiaris
Source: Reactome R-CFA-69895

Inferred computationally, by protein orthology, from the curated human pathway; names of forms and residue numbers follow that pathway's proteins.

References, PMID: 8242752

Parent pathway: Transcriptional activation of p53 responsive genes

Steps:

Step 1. TP53 binds ZNF385A
Reaction: p-S15,S20-TP53 Tetramer + ZNF385A -> p-S15,S20-TP53 Tetramer:ZNF385A
Location: nucleoplasm
Where:
  p-S15,S20-TP53 Tetramer = complex of 4 p-S15,S20-TP53
  p-S15,S20-TP53: with O-phospho-L-serine at 20, O-phospho-L-serine at 15
  p-S15,S20-TP53 Tetramer:ZNF385A = complex of p-S15,S20-TP53 Tetramer, ZNF385A
References, PMID: 17719541
Follows, from another pathway: CHEK2 phosphorylates TP53 (in Regulation of TP53 Activity through Phosphorylation); CHEK1 phosphorylates TP53 (in Regulation of TP53 Activity through Phosphorylation); PLK3 phosphorylates TP53 (in Regulation of TP53 Activity through Phosphorylation)

Members (2): TP53, ZNF385A